Thiamine metabolism in Alistipes ihumii AP11
Subsystem of AGORA2 Alistipes ihumii AP11, a genome-scale metabolic model of Alistipes ihumii AP11, version 2.01. It holds 7 reactions and 7 genes.

1. 4-amino-5-hydroxymethyl-2-methylpyrimidine synthetase
   5-amino-1-(5-phospho-D-ribosyl)imidazole + H2O → 4-Amino-5-hydroxymethyl-2-methylpyrimidine + glycolaldehyde + 0.5 O2 + phosphate  (cytosol)
   Genes: BN352_RS08130

2. hydroxymethylpyrimidine kinase (ATP), EC 2.7.1.49
   4-Amino-5-hydroxymethyl-2-methylpyrimidine + ATP → 4-Amino-2-methyl-5-phosphomethylpyrimidine + ADP + H+  (cytosol)
   Genes: BN352_RS02610

3. phosphomethylpyrimidine kinase, EC 2.7.4.7
   4-Amino-2-methyl-5-phosphomethylpyrimidine + ATP → 2-Methyl-4-amino-5-hydroxymethylpyrimidine diphosphate + ADP  (cytosol)
   Genes: BN352_RS02610

4. thiamine-phosphate diphosphorylase, EC 2.5.1.3
   2-Methyl-4-amino-5-hydroxymethylpyrimidine diphosphate + 4-Methyl-5-(2-phosphoethyl)-thiazole + H+ → Diphosphate + Thiamin monophosphate  (cytosol)
   Genes: BN352_RS13710

5. thiamine-phosphate kinase, EC 2.7.4.16
   ATP + Thiamin monophosphate → ADP + Thiamine diphosphate  (cytosol)
   Genes: BN352_RS02605 or BN352_RS01090

6. 4-amino-2-methyl-5-phosphomethylpyrimidine synthetase
   5-amino-1-(5-phospho-D-ribosyl)imidazole + H2O + NAD+ → 4-Amino-2-methyl-5-phosphomethylpyrimidine + 2 Formate + 3 H+ + NADH  (cytosol)

7. thiazole phosphate synthesis
   ATP + L-cysteine + 1-deoxy-D-xylulose 5-phosphate + L-tyrosine → 4-Hydroxy-benzyl alcohol + 4-Methyl-5-(2-phosphoethyl)-thiazole + L-alanine + AMP + CO2 + H2O + H+ + Diphosphate  (cytosol)
   Genes: unknown genes and BN352_RS05835 and BN352_RS09540

Genes: BN352_RS08130, BN352_RS02610, BN352_RS05835, BN352_RS09540, BN352_RS02605, BN352_RS01090, BN352_RS13710